A KEGG organism pathway
Organism: Clostridium felsineum DSM 794 (Prokaryotes > Bacteria > Clostridia > Clostridium)
The steps and any description are KEGG's general ones. This genome's genes are matched to them by orthology.

[Reactions]
  2,4-Diamino-6-nitrotoluene <=> 2,4-Diamino-6-hydroxylaminotoluene (R08034, EC 1.2.7.4). Catalysed by anaerobic carbon-monoxide dehydrogenase catalytic subunit: cooS2 (CLFE_039580), cooS1 (CLFE_045400).

This pathway is Nitrotoluene degradation - Clostridium felsineum DSM 794.
KEGG pathway cfb00633
Class: Metabolism > Xenobiotics biodegradation and metabolism
